Streptomycin biosynthesis - Planococcus shenhongbingii
KEGG pathway pshe00521
Organism: Planococcus shenhongbingii (Prokaryotes > Bacteria > Bacilli > Planococcus)
Projected from a reference pathway through KEGG orthologs, so not all of it need apply to this organism.
Only part of this genome's gene assignments is listed here.
Class: Metabolism > Biosynthesis of other secondary metabolites

Reactions:
* D-Glucose 1-phosphate => dTDP-glucose. dTTP + D-Glucose 1-phosphate <=> Diphosphate + dTDP-glucose (R02328, EC 2.7.7.24). Catalysed by glucose-1-phosphate thymidylyltransferase: QWY16_15095.
* D-Glucose 1-phosphate <=> D-Glucose 6-phosphate (R08639, EC 5.4.2.2). Catalysed by phosphoglucomutase: QWY16_05675.
* 1D-myo-Inositol 3-phosphate => myo-Inositol. 1D-myo-Inositol 3-phosphate + H2O <=> myo-Inositol + Orthophosphate (R01187, EC 3.1.3.25). Catalysed by myo-inositol-1(or 4)-monophosphatase: QWY16_13360.
* D-Glucose => D-Glucose 6-phosphate. ATP + D-Glucose <=> ADP + D-Glucose 6-phosphate (R00299, EC 2.7.1.2). Catalysed by glucokinase: QWY16_04950.
